A KEGG organism pathway
Organism: Rhizobium hidalgonense (Prokaryotes > Bacteria > Alphaproteobacteria > Rhizobium)
The steps and any description are KEGG's general ones. This genome's genes are matched to them by orthology.

[Reactions]
  L-Tyrosine <=> 3-(4-Hydroxyphenyl)pyruvate. L-Tyrosine + 2-Oxoglutarate <=> 3-(4-Hydroxyphenyl)pyruvate + L-Glutamate (R00734, EC 2.6.1.1, 2.6.1.57, 2.6.1.9). Catalysed by aspartate aminotransferase: FFM81_022160, FFM81_006175; histidinol-phosphate aminotransferase: FFM81_000440, FFM81_001855, FFM81_014280; aromatic-amino-acid transaminase: FFM81_023900.
  Prephenate => 3-(4-Hydroxyphenyl)pyruvate. Prephenate + NAD+ <=> 3-(4-Hydroxyphenyl)pyruvate + CO2 + NADH + H+ (R01728, EC 1.3.1.12). Catalysed by cyclohexadieny/prephenate dehydrogenase: FFM81_001860.

The pathway described above: Novobiocin biosynthesis - Rhizobium hidalgonense
KEGG pathway rhid00401
Class: Metabolism > Biosynthesis of other secondary metabolites
